Peptidoglycan biosynthesis - Candidatus Liberibacter africanus
KEGG pathway lau00550
Organism: Candidatus Liberibacter africanus (Prokaryotes > Bacteria > Alphaproteobacteria > Liberibacter)
The steps and any description are KEGG's general ones. This genome's genes are matched to them by orthology.
Class: Metabolism > Glycan biosynthesis and metabolism

[Reactions]
UDP-N-acetyl-alpha-D-glucosamine => UDP-N-acetyl-3-(1-carboxyvinyl)-D-glucosamine. Phosphoenolpyruvate + UDP-N-acetyl-alpha-D-glucosamine <=> UDP-N-acetyl-3-(1-carboxyvinyl)-D-glucosamine + Orthophosphate (R00660, EC 2.5.1.7). Catalysed by UDP-N-acetylglucosamine 1-carboxyvinyltransferase: G293_04225.
UDP-N-acetyl-3-(1-carboxyvinyl)-D-glucosamine => UDP-N-acetylmuramate. UDP-N-acetylmuramate + NAD+ <=> UDP-N-acetyl-3-(1-carboxyvinyl)-D-glucosamine + NADH + H+ (R03191, EC 1.3.1.98). Catalysed by UDP-N-acetylmuramate dehydrogenase: G293_05115.
UDP-N-acetylmuramate => UDP-N-acetylmuramoyl-L-alanine. ATP + UDP-N-acetylmuramate + L-Alanine <=> ADP + Orthophosphate + UDP-N-acetylmuramoyl-L-alanine (R03193, EC 6.3.2.8). Catalysed by UDP-N-acetylmuramate--alanine ligase: murC (G293_05120).
UDP-N-acetylmuramoyl-L-alanine => UDP-N-acetylmuramoyl-L-alanyl-D-glutamate. ATP + UDP-N-acetylmuramoyl-L-alanine + D-Glutamate <=> ADP + Orthophosphate + UDP-N-acetylmuramoyl-L-alanyl-D-glutamate (R02783, EC 6.3.2.9). Catalysed by UDP-N-acetylmuramoylalanine--D-glutamate ligase: G293_05135.
UDP-N-acetylmuramoyl-L-alanyl-gamma-D-glutamyl-L-lysine + D-Alanyl-D-alanine => UDPMurNAc(oyl-L-Ala-D-gamma-Glu-L-Lys-D-Ala-D-Ala). ATP + UDP-N-acetylmuramoyl-L-alanyl-gamma-D-glutamyl-L-lysine + D-Alanyl-D-alanine <=> ADP + Orthophosphate + UDPMurNAc(oyl-L-Ala-D-gamma-Glu-L-Lys-D-Ala-D-Ala) (R04573, EC 6.3.2.10). Catalysed by UDP-N-acetylmuramoyl-tripeptide--D-alanyl-D-alanine ligase: G293_05150, G293_05155.
UDPMurNAc(oyl-L-Ala-D-gamma-Glu-L-Lys-D-Ala-D-Ala) + di-trans,poly-cis-Undecaprenyl phosphate => MurAc(oyl-L-Ala-D-gamma-Glu-L-Lys-D-Ala-D-Ala)-diphospho-undecaprenol. UDPMurNAc(oyl-L-Ala-D-gamma-Glu-L-Lys-D-Ala-D-Ala) + di-trans,poly-cis-Undecaprenyl phosphate <=> UMP + MurAc(oyl-L-Ala-D-gamma-Glu-L-Lys-D-Ala-D-Ala)-diphospho-undecaprenol (R05629, EC 2.7.8.13). Catalysed by phospho-N-acetylmuramoyl-pentapeptide-transferase: G293_05140.
MurAc(oyl-L-Ala-D-gamma-Glu-L-Lys-D-Ala-D-Ala)-diphospho-undecaprenol => Undecaprenyl-diphospho-N-acetylmuramoyl-(N-acetylglucosamine)-L-alanyl-gamma-D-glutamyl-L-lysyl-D-alanyl-D-alanine. MurAc(oyl-L-Ala-D-gamma-Glu-L-Lys-D-Ala-D-Ala)-diphospho-undecaprenol + UDP-N-acetyl-alpha-D-glucosamine <=> Undecaprenyl-diphospho-N-acetylmuramoyl-(N-acetylglucosamine)-L-alanyl-gamma-D-glutamyl-L-lysyl-D-alanyl-D-alanine + UDP (R05662, EC 2.4.1.227). Catalysed by UDP-N-acetylglucosamine--N-acetylmuramyl-(pentapeptide) pyrophosphoryl-undecaprenol N-acetylglucosamine transferase: G293_05125.
UDP-N-acetylmuramoyl-L-alanyl-D-glutamate => UDP-N-acetylmuramoyl-L-alanyl-gamma-D-glutamyl-meso-2,6-diaminopimelate. ATP + UDP-N-acetylmuramoyl-L-alanyl-D-glutamate + meso-2,6-Diaminoheptanedioate <=> ADP + Orthophosphate + UDP-N-acetylmuramoyl-L-alanyl-gamma-D-glutamyl-meso-2,6-diaminopimelate (R02788, EC 6.3.2.13). Catalysed by UDP-N-acetylmuramoyl-L-alanyl-D-glutamate--2,6-diaminopimelate ligase: G293_05160.
UDP-N-acetylmuramoyl-L-alanyl-gamma-D-glutamyl-meso-2,6-diaminopimelate + D-Alanyl-D-alanine => UDP-N-acetylmuramoyl-L-alanyl-D-glutamyl-6-carboxy-L-lysyl-D-alanyl-D-alanine. ATP + UDP-N-acetylmuramoyl-L-alanyl-gamma-D-glutamyl-meso-2,6-diaminopimelate + D-Alanyl-D-alanine <=> ADP + Orthophosphate + UDP-N-acetylmuramoyl-L-alanyl-D-glutamyl-6-carboxy-L-lysyl-D-alanyl-D-alanine (R04617, EC 6.3.2.10). Catalysed by UDP-N-acetylmuramoyl-tripeptide--D-alanyl-D-alanine ligase: G293_05150, G293_05155.
UDP-N-acetylmuramoyl-L-alanyl-D-glutamyl-6-carboxy-L-lysyl-D-alanyl-D-alanine + di-trans,poly-cis-Undecaprenyl phosphate => Undecaprenyl-diphospho-N-acetylmuramoyl-L-alanyl-D-glutamyl-meso-2,6-diaminopimeloyl-D-alanyl-D-alanine. UDP-N-acetylmuramoyl-L-alanyl-D-glutamyl-6-carboxy-L-lysyl-D-alanyl-D-alanine + di-trans,poly-cis-Undecaprenyl phosphate <=> UMP + Undecaprenyl-diphospho-N-acetylmuramoyl-L-alanyl-D-glutamyl-meso-2,6-diaminopimeloyl-D-alanyl-D-alanine (R05630, EC 2.7.8.13). Catalysed by phospho-N-acetylmuramoyl-pentapeptide-transferase: G293_05140.
Undecaprenyl-diphospho-N-acetylmuramoyl-L-alanyl-D-glutamyl-meso-2,6-diaminopimeloyl-D-alanyl-D-alanine => Undecaprenyl-diphospho-N-acetylmuramoyl-(N-acetylglucosamine)-L-alanyl-D-glutamyl-meso-2,6-diaminopimeloyl-D-alanyl-D-alanine. Undecaprenyl-diphospho-N-acetylmuramoyl-L-alanyl-D-glutamyl-meso-2,6-diaminopimeloyl-D-alanyl-D-alanine + UDP-N-acetyl-alpha-D-glucosamine <=> Undecaprenyl-diphospho-N-acetylmuramoyl-(N-acetylglucosamine)-L-alanyl-D-glutamyl-meso-2,6-diaminopimeloyl-D-alanyl-D-alanine + UDP (R05032, EC 2.4.1.227). Catalysed by UDP-N-acetylglucosamine--N-acetylmuramyl-(pentapeptide) pyrophosphoryl-undecaprenol N-acetylglucosamine transferase: G293_05125.
UDP-N-acetyl-3-(1-carboxyvinyl)-D-glucosamine => UDP-N-acetylmuramate. UDP-N-acetylmuramate + NADP+ <=> UDP-N-acetyl-3-(1-carboxyvinyl)-D-glucosamine + NADPH + H+ (R03192, EC 1.3.1.98). Catalysed by UDP-N-acetylmuramate dehydrogenase: G293_05115.
D-Alanine <=> D-Alanyl-D-alanine. ATP + 2 D-Alanine <=> ADP + Orthophosphate + D-Alanyl-D-alanine (R01150, EC 6.3.2.4). Catalysed by D-alanine-D-alanine ligase: G293_04450.
trans,trans-Farnesyl diphosphate => di-trans,poly-cis-Undecaprenyl diphosphate. trans,trans-Farnesyl diphosphate + 8 Isopentenyl diphosphate <=> di-trans,poly-cis-Undecaprenyl diphosphate + 8 Diphosphate (R06447, EC 2.5.1.31). Catalysed by undecaprenyl diphosphate synthase: G293_02420.
di-trans,poly-cis-Undecaprenyl diphosphate => di-trans,poly-cis-Undecaprenyl phosphate. di-trans,poly-cis-Undecaprenyl diphosphate + H2O <=> di-trans,poly-cis-Undecaprenyl phosphate + Orthophosphate (R05627, EC 3.6.1.27). Catalysed by undecaprenyl-diphosphatase: G293_03430.

[Other genes on the map]
G293_02065: penicillin binding peptidoglycan synthetase protein [K05366; EC 2.4.99.28, 3.4.16.4]
G293_05130: cell division protein FtsW [K03588; EC 2.4.99.28]
G293_05165: penicillin-binding transmembrane protein [K03587; EC 3.4.16.4]
